Organism: Davidia involucrata
Source: MapMan bin assignment (PLAZA 5.0)

Genes assigned to this bin (5):
Dinv08444, Dinv12137, Dinv22506, Dinv28673, Dinv32888

MapMan bin: Phytohormone action > ethylene > biosynthesis > regulatory substrate adaptor of CUL3-BTB E3 ubiquitin ligase (ETO)
Identifier: 11.5.1.3
Parent bin: Phytohormone action > ethylene > biosynthesis
